A KEGG organism pathway
Organism: Pantoea ananatis PA13 (Prokaryotes > Bacteria > Enterobacteria > Pantoea)
Projected from a reference pathway through KEGG orthologs, so not all of it need apply to this organism.

[Reaction sequence 1]
(1) Acetyl-CoA <=> Acetyl phosphate. Acetyl-CoA + Orthophosphate <=> CoA + Acetyl phosphate (R00230, EC 2.3.1.8). Catalysed by phosphate acetyltransferase: PAGR_g1384.
(2) Acetyl phosphate <=> Acetate. ATP + Acetate <=> ADP + Acetyl phosphate (R00315, EC 2.7.2.1). Catalysed by acetate kinase: PAGR_g1385.

[Reaction sequence 2 (genes listed for only part of it)]
(1) Acetyl-CoA => Pyruvate. Reaction R01196 or R10866. No gene is listed for this step.
(2) Pyruvate => Phosphoenolpyruvate. ATP + Pyruvate + H2O <=> AMP + Phosphoenolpyruvate + Orthophosphate (R00199, EC 2.7.9.2). Catalysed by pyruvate, water dikinase: PAGR_g2398.
(3) Phosphoenolpyruvate => Oxaloacetate. Orthophosphate + Oxaloacetate <=> H2O + Phosphoenolpyruvate + CO2 (R00345, EC 4.1.1.31). Catalysed by phosphoenolpyruvate carboxylase: PAGR_g0188.
(4) Oxaloacetate => (S)-Malate. (S)-Malate + NAD+ <=> Oxaloacetate + NADH + H+ (R00342, EC 1.1.1.37). Catalysed by malate dehydrogenase: PAGR_g0485.
(5) (S)-Malate <=> Fumarate. (S)-Malate <=> Fumarate + H2O (R01082, EC 4.2.1.2). Catalysed by fumarate hydratase, class I: PAGR_p206; fumarate hydratase, class II: PAGR_g2277.
(6) Fumarate <=> Succinate. Quinone + Succinate <=> Hydroquinone + Fumarate (R02164, EC 1.3.5.1). Catalysed by succinate dehydrogenase flavoprotein subunit: PAGR_g2986; succinate dehydrogenase iron-sulfur subunit: PAGR_g2985; succinate dehydrogenase cytochrome b subunit: PAGR_g2988; succinate dehydrogenase membrane anchor subunit: PAGR_g2987. Alternatively: Succinate + NAD+ <=> Fumarate + NADH + H+ (R00402, EC 1.3.1.6). Catalysed by fumarate reductase (NADH): PAGR_p204.
(7) Succinate => Succinyl-CoA. ATP + Succinate + CoA <=> ADP + Orthophosphate + Succinyl-CoA (R00405, EC 6.2.1.5). Catalysed by succinyl-CoA synthetase alpha subunit: PAGR_g2981; succinyl-CoA synthetase beta subunit: PAGR_g2982.
(8) Succinyl-CoA => 2-Oxoglutarate. Reaction R01197. No gene is listed for this step.
(9) 2-Oxoglutarate => Isocitrate. Isocitrate + NADP+ <=> 2-Oxoglutarate + CO2 + NADPH + H+ (R00267, EC 1.1.1.42). Catalysed by isocitrate dehydrogenase: PAGR_g2628.
(10) Isocitrate => cis-Aconitate. Isocitrate <=> cis-Aconitate + H2O (R01900, EC 4.2.1.3). Catalysed by aconitate hydratase 2 / 2-methylisocitrate dehydratase: PAGR_g3450; aconitate hydratase A / 2-methylisocitrate dehydratase: PAGR_g2042.
(11) cis-Aconitate => Citrate. Citrate <=> cis-Aconitate + H2O (R01325, EC 4.2.1.3). Catalysed by aconitate hydratase 2 / 2-methylisocitrate dehydratase: PAGR_g3450; aconitate hydratase A / 2-methylisocitrate dehydratase: PAGR_g2042.
(12) Citrate => (3S)-Citryl-CoA. Reaction R01322. No gene is listed for this step.
(13) (3S)-Citryl-CoA => Oxaloacetate + Acetyl-CoA. Reaction R00354. No gene is listed for this step.

[Further reactions]
Acetyl-CoA => Malonyl-CoA. ATP + Acetyl-CoA + HCO3- <=> ADP + Orthophosphate + Malonyl-CoA (R00742, EC 6.4.1.2). Catalysed by acetyl-CoA carboxylase, biotin carboxylase subunit: PAGR_g0461; acetyl-CoA carboxylase carboxyl transferase subunit alpha: PAGR_g3390; acetyl-CoA carboxylase carboxyl transferase subunit beta: PAGR_g1359; acetyl-CoA carboxylase biotin carboxyl carrier protein: PAGR_g0462.
10-Formyltetrahydrofolate => 5,10-Methenyltetrahydrofolate. 5,10-Methenyltetrahydrofolate + H2O <=> 10-Formyltetrahydrofolate + H+ (R01655, EC 3.5.4.9). Catalysed by methylenetetrahydrofolate dehydrogenase (NADP+) / methenyltetrahydrofolate cyclohydrolase: PAGR_g3148.
5,10-Methenyltetrahydrofolate => 5,10-Methylenetetrahydrofolate. 5,10-Methylenetetrahydrofolate + NADP+ <=> 5,10-Methenyltetrahydrofolate + NADPH (R01220, EC 1.5.1.5). Catalysed by methylenetetrahydrofolate dehydrogenase (NADP+) / methenyltetrahydrofolate cyclohydrolase: PAGR_g3148.
5,10-Methylenetetrahydrofolate => 5-Methyltetrahydrofolate. 5-Methyltetrahydrofolate + NAD+ <=> 5,10-Methylenetetrahydrofolate + NADH + H+ (R07168, EC 1.5.1.54). Catalysed by methylenetetrahydrofolate reductase (NADH): PAGR_g0186.
Acetate => Acetyl-CoA. ATP + Acetate + CoA <=> AMP + Diphosphate + Acetyl-CoA (R00235, EC 6.2.1.1). Catalysed by acetyl-CoA synthetase: PAGR_g3983.

[Compounds on the reference map, across all species]
CO2; Pyruvate; Acetyl-CoA; 2-Oxoglutarate; Acetate; Oxaloacetate; Succinate; Glyoxylate; Formate; Phosphoenolpyruvate; Malonyl-CoA; Succinyl-CoA; Propanoyl-CoA; Tetrahydrofolate; Fumarate; 5,10-Methylenetetrahydrofolate; (S)-Malate; Citrate; 3-Oxopropanoate; Acetyl phosphate; Succinate semialdehyde; 10-Formyltetrahydrofolate; CO; HCO3-; Isocitrate; Acetoacetyl-CoA; cis-Aconitate; 5-Methyltetrahydrofolate; 5,10-Methenyltetrahydrofolate; (3S)-Citryl-CoA; (S)-Methylmalonyl-CoA; Crotonoyl-CoA; Propenoyl-CoA; 4-Hydroxybutanoic acid; (3S)-Citramalyl-CoA; 3-Hydroxypropanoate; (S)-3-Hydroxybutanoyl-CoA; (R)-Methylmalonyl-CoA; L-Malyl-CoA; 3-Hydroxypropionyl-CoA; L-erythro-3-Methylmalyl-CoA; 2-Methylfumaryl-CoA; 4-Hydroxybutyryl-CoA; 3-Methylfumaryl-CoA

The pathway described above: Carbon fixation pathways in prokaryotes - Pantoea ananatis PA13
KEGG pathway paq00720
Class: Metabolism > Energy metabolism

Carbon fixation is an important pathway for autotrophs living in various environments. Plants and cyanobacteria fix CO2 as organic compounds using solar energy mainly by the reductive pentose phosphate cycle (also called Calvin cycle, Calvin-Benson cycle, or Calvin-Benson-Bassham cycle). There are, at least, five additional carbon fixation pathways known to exist in autotrophic bacteria and archaea, which differ in reducing compounds, energy source, and oxygen sensitivity of enzymes. (i) The reductive citric acid cycle (Arnon-Buchanan cycle) is found in microaerophiles and anaerobes, such as green sulfur bacteria. In one complete turn of this cycle, four molecules of CO2 are fixed by the enzymes that are sensitive to oxygen, resulting in the production of one molecule of oxaloacetate, which is itself an intermediate of the cycle. (ii) The reductive acetyl-CoA pathway (Wood-Ljungdahl pathway) is found in strictly anaerobic bacteria and archaea (Proteobacteria, Planctomycetes, Spirochaetes, and Euryarchaeota), some of which are methane-forming. A bifunctional enzyme, carbon monoxide dehydrogenase/acetyl-CoA synthase, catalyzes the reactions from CO2 to CO and from CO2 to a methyl group, and then to generate acetyl-CoA. (iii) The 3-hydroxypropionate bicycle is found in some green non-sulphur bacteria of the family Chloroflexaceae. In one complete turn of this bicycle, three molecules of bicarbonate are converted into one molecule of pyruvate. In addition, this bicycle provides the secondary benefit of useful intermediates for biosynthesis: acetyl-CoA, glyoxylate, and succinyl-CoA. (iv) The hydroxypropionate-hydroxybutyrate cycle is found in aerobic Crenarchaeota, Acidianus, Metallosphaera, and Sulfolobales. Some of the intermediates and the carboxylation reactions are the same as in the 3-hydroxypropionate bicycle. One complete turn of this cycle generates two molecules of acetyl-CoA, one of which is reutilized in the the cycle and the other is removed for cell material biosynthesis. (v) The dicarboxylate-hydroxybutyrate cycle was named after its intermediates: succinate (a kind of dicarboxylate) and hydroxybutyrate. This cycle has been found only in Ignicoccus hospitals, a strictly anaerobic hyperthermophilic archaea. Recent genome study suggests that this cycle may exist in Desulfurococcales (to which Ignicoccus belongs) and Thermoproteales (a taxon close to the origin of archaea). The first half of the cycle, from acetyl-CoA to succinate-CoA, corresponds to the reductive citric acid cycle and the latter half of the cycle, from succinate-CoA to two molecules of acetyl-CoA, corresponds to the hydroxypropionate-hydroxybutyrate cycle.

[Modules complete in this genome]
Phosphate acetyltransferase-acetate kinase pathway, acetyl-CoA => acetate (M00579)

[Related pathways]
Carbon fixation by Calvin cycle
